L-arginine biosynthesis in Vibrio sinaloensis DSM 21326

Class: Amino-acid biosynthesis. Proteins placed by automatic annotation (unreviewed entries).

Sub-pathway: L-ornithine from N(2)-acetyl-L-ornithine (linear)
Step 1 of 1: acetylornithine deacetylase (EC 3.5.1.16). Genes: argE (VISI1226_10314, E8M817)
  N(2)-acetyl-L-ornithine + H2O = L-ornithine + acetate [RHEA:15941]

Sub-pathway: N(2)-acetyl-L-ornithine from L-glutamate
Step 1 of 4: amino-acid N-acetyltransferase (EC 2.3.1.1). Genes: argA (VISI1226_15316, E8MCU6)
  L-glutamate + acetyl-CoA = N-acetyl-L-glutamate + CoA + H(+) [RHEA:24292]
Step 2 of 4: acetylglutamate kinase (EC 2.7.2.8). Genes: argB (VISI1226_10324, E8M819)
  N-acetyl-L-glutamate + ATP = N-acetyl-L-glutamyl 5-phosphate + ADP [RHEA:14629]
Step 3 of 4: N-acetyl-gamma-glutamyl-phosphate reductase (EC 1.2.1.38). Genes: argC (VISI1226_10319, E8M818)
  N-acetyl-L-glutamate 5-semialdehyde + phosphate + NADP(+) = N-acetyl-L-glutamyl 5-phosphate + NADPH + H(+) [RHEA:21588]
Step 4 of 4: acetylornithine transaminase (EC 2.6.1.11). Genes: argD (VISI1226_20205, E8M0R5)
  N(2)-acetyl-L-ornithine + 2-oxoglutarate = N-acetyl-L-glutamate 5-semialdehyde + L-glutamate [RHEA:18049]

Sub-pathway: carbamoyl phosphate from bicarbonate
Step 1 of 1: carbamoyl-phosphate synthase (glutamine-hydrolyzing) (EC 6.3.5.5). Genes: carA (VISI1226_07682, E8M7H2)
  hydrogencarbonate + L-glutamine + 2 ATP + H2O = carbamoyl phosphate + L-glutamate + 2 ADP + phosphate + 2 H(+) [RHEA:18633]
  L-glutamine + H2O = L-glutamate + NH4(+) [RHEA:15889]
Step 1 of 1: carbamoyl-phosphate synthase (glutamine-hydrolyzing) (EC 6.3.5.5); carbamoyl-phosphate synthase (ammonia) (EC 6.3.4.16). Genes: carB (VISI1226_07687, E8M7H3)
  hydrogencarbonate + L-glutamine + 2 ATP + H2O = carbamoyl phosphate + L-glutamate + 2 ADP + phosphate + 2 H(+) [RHEA:18633]
  hydrogencarbonate + NH4(+) + 2 ATP = carbamoyl phosphate + 2 ADP + phosphate + 2 H(+) [RHEA:18029]

Sub-pathway: L-arginine from L-ornithine and carbamoyl phosphate
Step 2 of 3: argininosuccinate synthase (EC 6.3.4.5). Genes: argG (VISI1226_10329, E8M820)
  L-citrulline + L-aspartate + ATP = 2-(N(omega)-L-arginino)succinate + AMP + diphosphate + H(+) [RHEA:10932]
Step 3 of 3: argininosuccinate lyase (EC 4.3.2.1). Genes: argH (VISI1226_10334, E8M821)
  2-(N(omega)-L-arginino)succinate = fumarate + L-arginine [RHEA:24020]

Not placed at a step:
Other members. Genes: VISI1226_04794 (E8M1B3), argR (VISI1226_19574, E8M2I9), argR (VISI1226_14676, E8M9W0)
